Organism: Geobacter argillaceus. Proteins placed by automatic annotation (unreviewed entries).

Member: starch synthase (EC 2.4.1.21). Genes: glgA (JN12_00745, A0A562WR98), glgA (JN12_00525, A0A562WRS1)
  [(1->4)-alpha-D-glucosyl](n) + ADP-alpha-D-glucose = [(1->4)-alpha-D-glucosyl](n+1) + ADP + H(+) [RHEA:18189]

Pathway: glycogen biosynthesis (glycan biosynthesis) in Geobacter argillaceus.
